Selenocompound metabolism - Streptomonospora nanhaiensis
KEGG pathway snah00450
Organism: Streptomonospora nanhaiensis (Prokaryotes > Bacteria > Actinomycetota > Streptomonospora)
Projected from a reference pathway through KEGG orthologs, so not all of it need apply to this organism.
Class: Metabolism > Metabolism of other amino acids

Reactions
- L-Selenocysteine => L-Alanine + Hydrogen selenide. L-Selenocysteine + Reduced acceptor <=> Hydrogen selenide + L-Alanine + Acceptor (R03599, EC 4.4.1.16). Catalysed by cysteine desulfurase / selenocysteine lyase: OUQ99_09435.
- Selenate => Adenylyl selenate. ATP + Selenate <=> Diphosphate + Adenylyl selenate (R04929, EC 2.7.7.4). Catalysed by sulfate adenylyltransferase subunit 1: cysN (OUQ99_04290); sulfate adenylyltransferase subunit 2: cysD (OUQ99_04285); sulfate adenylyltransferase: cysC (OUQ99_26990).
- L-Selenocysteine => L-Selenocystathionine. O-Phosphorylhomoserine + L-Selenocysteine <=> L-Selenocystathionine + Orthophosphate (R04944, EC 2.5.1.48). Catalysed by cystathionine gamma-synthase: OUQ99_26890.
- Selenohomocysteine => L-Selenomethionine. Selenohomocysteine + 5-Methyltetrahydropteroyltri-L-glutamate <=> L-Selenomethionine + Tetrahydropteroyltri-L-glutamate (R09365, EC 2.1.1.13, 2.1.1.14). Catalysed by 5-methyltetrahydrofolate--homocysteine methyltransferase: metH (OUQ99_19670); 5-methyltetrahydropteroyltriglutamate--homocysteine methyltransferase: metE (OUQ99_23195).
- L-Selenomethionine => Methaneselenol. L-Selenomethionine + H2O <=> Methaneselenol + Ammonia + 2-Oxobutanoate (R04770, EC 4.4.1.11). Catalysed by methionine-gamma-lyase: OUQ99_26380.
- L-Selenomethionine => Selenomethionyl-tRNA(Met). ATP + L-Selenomethionine + tRNA(Met) <=> AMP + Diphosphate + Selenomethionyl-tRNA(Met) (R04773, EC 6.1.1.10). Catalysed by methionyl-tRNA synthetase: metG (OUQ99_03835).
- L-Selenocysteine => L-Selenocystathionine. O-Succinyl-L-homoserine + L-Selenocysteine <=> L-Selenocystathionine + Succinate (R04946, EC 2.5.1.48). Catalysed by cystathionine gamma-synthase: OUQ99_26890.
- Selenite => Hydrogen selenide. Hydrogen selenide + 3 NADP+ + 3 H2O <=> Selenite + 3 NADPH + 5 H+ (R03596, EC 1.8.1.9). Catalysed by thioredoxin reductase (NADPH): trxB (OUQ99_31325).
- Methylselenic acid => Methaneselenol. 2 NADPH + 2 H+ + Methylselenic acid <=> 2 NADP+ + 2 H2O + Methaneselenol (R09372, EC 1.8.1.9). Catalysed by thioredoxin reductase (NADPH): trxB.
